Galactose metabolism in Vreelandella populi

Class: Carbohydrate metabolism. Proteins placed by automatic annotation (unreviewed entries).

Member: UDP-glucose 4-epimerase (EC 5.1.3.2). Genes: galE (ELY37_05725, A0A3S0WPC4), galE (ELY37_08330, A0A3S0YBX7)
  UDP-alpha-D-glucose = UDP-alpha-D-galactose [RHEA:22168]
